Organism: Tetrapisispora phaffii CBS 4417. Proteins placed by automatic annotation (unreviewed entries).

Sub-pathway: (R)-lactate from methylglyoxal
Step 2 of 2: hydroxyacylglutathione hydrolase (EC 3.1.2.6). Genes: TPHA0D02920 (TPHA_0D02920, G8BSV7)
  an S-(2-hydroxyacyl)glutathione + H2O = a 2-hydroxy carboxylate + glutathione + H(+) [RHEA:21864]
  (R)-S-lactoylglutathione + H2O = (R)-lactate + glutathione + H(+) [RHEA:25245]

Not placed at a step:
Other members. Genes: TPHA0D03690 (TPHA_0D03690, G8BT33)

Pathway: methylglyoxal degradation (secondary metabolite metabolism) in Tetrapisispora phaffii CBS 4417.
